[NiFe] hydrogenase maturation in Mycolicibacterium pulveris

Class: Protein modification. Proteins placed by automatic annotation (unreviewed entries).

Member. Genes: hypF (MPUL_01680, A0A7I7UD43)
  C-terminal L-cysteinyl-[HypE protein] + carbamoyl phosphate + ATP + H2O = C-terminal S-carboxamide-L-cysteinyl-[HypE protein] + AMP + phosphate + diphosphate + H(+) [RHEA:55636]
